Vitamin B6 metabolism in Candidatus Liberibacter solanacearum CLso-ZC1
Subsystem of KBase model GCF_000183665.1, a genome-scale metabolic model of Candidatus Liberibacter solanacearum CLso-ZC1. It holds 8 reactions and 6 genes.
The model file names no subsystems; reactions are grouped by the subsystem or pathway that their identifiers have in BiGG, VMH, KEGG or MetaCyc, so a group may be only a fragment of its pathway.

1. pyridoxine 5'-phosphate synthase (rxn04070_c0), EC 2.6.99.2
   1-deoxy-D-xylulose5-phosphate + 3-Amino-2-oxopropyl phosphate → 2 H2O + Phosphate + H+ + Pyridoxine phosphate  (cytosol)
   Genes: CKC_RS01770

2. Pyridoxine 5-phosphate:oxygen oxidoreductase (deaminating) (rxn00209_c0), EC 1.4.3.5
   O2 + Pyridoxine phosphate → Pyridoxal phosphate + H2O2  (cytosol)
   Genes: pdxH

3. D-erythrose 4-phosphate:NAD+ oxidoreductase (rxn01331_c0), EC 1.2.1.72
   H2O + NAD + D-Erythrose4-phosphate → NADH + 2 H+ + 4-Phosphoerythronate  (cytosol)
   Genes: gap

4. Pyridoxamine-5'-phosphate:oxygen oxidoreductase (deaminating) (rxn00208_c0), EC 1.4.3.5
   H2O + O2 + Pyridoxamine phosphate → NH3 + Pyridoxal phosphate + H2O2  (cytosol)
   Genes: pdxH

5. NAD-dependent threonine 4-phosphate dehydrogenase (rxn03951_c0), EC 1.1.1.262
   NAD + 4-(Phosphonooxy)-threonine ⇌ NADH + H+ + 2-Amino-3-oxo-4-phosphonooxybutyrate  (cytosol)
   Genes: pdxA

6. O-Phospho-4-hydroxy-L-threonine phospho-lyase (adding water) (rxn03446_c0), EC 4.2.3.1
   H2O + 4-(Phosphonooxy)-threonine → Phosphate + 4-Hydroxy-L-threonine  (cytosol)
   Genes: thrC

7. O-Phospho-4-hydroxy-L-threonine:2-oxoglutarate aminotransferase (rxn03445_c0), EC 2.6.1.52
   2-Oxoglutarate + 4-(Phosphonooxy)-threonine ⇌ L-Glutamate + 2-Oxo-3-hydroxy-4-phosphobutanoate  (cytosol)
   Genes: CKC_RS04885

8. Pyridoxal 5-phosphate synthase (rxn05144_c0)
   L-Glutamine + Glyceraldehyde3-phosphate + D-Ribulose5-phosphate → 3 H2O + Phosphate + Pyridoxal phosphate + L-Glutamate + H+  (cytosol)

Genes: CKC_RS01770, gap, pdxH, pdxA, thrC, CKC_RS04885